# Glutathione metabolism - Burkholderia multivorans ATCC 17616 (Tohoku)
KEGG pathway bmj00480
Organism: Burkholderia multivorans ATCC 17616 (Tohoku) (Prokaryotes > Bacteria > Betaproteobacteria > Burkholderia)
Genes are placed on KEGG's reference pathway by orthology. The organism may not use every step.
Class: Metabolism > Metabolism of other amino acids

Glutathione biosynthesis, glutamate => glutathione (module M00118, complete in this genome)
1. L-Glutamate => gamma-L-Glutamyl-L-cysteine. ATP + L-Glutamate + L-Cysteine <=> ADP + Orthophosphate + gamma-L-Glutamyl-L-cysteine (R00894, EC 6.3.2.2). Catalysed by glutamate---cysteine ligase: gshA (BMULJ_00086), gshA (BMULJ_02816); glutamate---cysteine ligase / carboxylate-amine ligase: BMULJ_00001.
2. gamma-L-Glutamyl-L-cysteine => Glutathione. ATP + gamma-L-Glutamyl-L-cysteine + Glycine <=> ADP + Orthophosphate + Glutathione (R00497, EC 6.3.2.3). Catalysed by glutathione synthase: gshB (BMULJ_02815).

Further reactions
  5-Oxoproline => L-Glutamate. ATP + 5-Oxoproline + 2 H2O <=> ADP + Orthophosphate + L-Glutamate (R00251, EC 3.5.2.9). Catalysed by 5-oxoprolinase (ATP-hydrolysing): BMULJ_03393; 5-oxoprolinase (ATP-hydrolysing) subunit A: BMULJ_00198, BMULJ_02885; 5-oxoprolinase (ATP-hydrolysing) subunit B: kipI (BMULJ_00200); 5-oxoprolinase (ATP-hydrolysing) subunit C: BMULJ_00199.
  NADPH + Glutathione disulfide => NADP+ + Glutathione. 2 Glutathione + NADP+ <=> Glutathione disulfide + NADPH + H+ (R00115, EC 1.8.1.7). Catalysed by glutathione reductase (NADPH): gor (BMULJ_00232).
  Glutathione => Glutathione disulfide. Hydrogen peroxide + 2 Glutathione <=> Glutathione disulfide + 2 H2O (R00274, EC 1.11.1.9). Catalysed by glutathione peroxidase: BMULJ_02005.
  Glutathione => Cys-Gly + L-Glutamate. Glutathione + H2O <=> Cys-Gly + L-Glutamate (R00494, EC 3.4.19.13). Catalysed by gamma-glutamyltranspeptidase / glutathione hydrolase: ggt (BMULJ_02636), ggt (BMULJ_02833), ggt (BMULJ_06168), ggt (BMULJ_04094).
  Cys-Gly => Glycine + L-Cysteine. Cys-Gly + H2O <=> L-Cysteine + Glycine (R00899, EC 3.4.11.1, 3.4.11.2). Catalysed by leucyl aminopeptidase: pepA (BMULJ_02430); aminopeptidase N: pepN (BMULJ_00861), pepN (BMULJ_00331).
  Glutathione + L-Amino acid => (5-L-Glutamyl)-L-amino acid + Cys-Gly. Glutathione + L-Amino acid <=> Cys-Gly + (5-L-Glutamyl)-L-amino acid (R01262, EC 2.3.2.2). Catalysed by gamma-glutamyltranspeptidase / glutathione hydrolase: ggt.
  RX + Glutathione => R-S-Glutathione. RX + Glutathione <=> Halide + R-S-Glutathione (R03522, EC 2.5.1.18). Catalysed by glutathione S-transferase: gst (BMULJ_00550), gst (BMULJ_00289), BMULJ_02212, gst (BMULJ_00297), BMULJ_00205, gst (BMULJ_03407), gst (BMULJ_03477), gst (BMULJ_03876), gst (BMULJ_05201), gst (BMULJ_05211).
  R-S-Glutathione => R-S-Cysteinylglycine + L-Glutamate. R-S-Glutathione + H2O <=> R-S-Cysteinylglycine + L-Glutamate (R03916, EC 2.3.2.2). Catalysed by gamma-glutamyltranspeptidase / glutathione hydrolase: ggt.
  R-S-Cysteinylglycine => S-Substituted L-cysteine + Glycine. R-S-Cysteinylglycine + H2O <=> S-Substituted L-cysteine + Glycine (R04951, EC 3.4.11.1, 3.4.11.2). Catalysed by leucyl aminopeptidase: pepA; aminopeptidase N: pepN.
  Glutathione <=> Cys-Gly + 5-Oxoproline (R11861, EC 4.3.2.7). Catalysed by glutathione-specific gamma-glutamylcyclotransferase: chaC (BMULJ_02659).
  Glutathione => Glutathione disulfide. 2 Glutathione + ROOH <=> Glutathione disulfide + H2O + ROH (R12578, EC 1.11.1.27). Catalysed by glutaredoxin/glutathione-dependent peroxiredoxin: BMULJ_00408.
  NADP+ => NADPH. Isocitrate + NADP+ <=> 2-Oxoglutarate + CO2 + NADPH + H+ (R00267, EC 1.1.1.42). Catalysed by isocitrate dehydrogenase: icd (BMULJ_02490), icd (BMULJ_02489).
  NADP+ => NADPH. 6-Phospho-D-gluconate + NADP+ <=> D-Ribulose 5-phosphate + CO2 + NADPH + H+ (R01528, EC 1.1.1.44). Catalysed by 6-phosphogluconate dehydrogenase: gnd (BMULJ_03838).
  NADP+ => NADPH. beta-D-Glucose 6-phosphate + NADP+ <=> D-Glucono-1,5-lactone 6-phosphate + NADPH + H+ (R02736, EC 1.1.1.363, 1.1.1.49). Catalysed by glucose-6-phosphate 1-dehydrogenase: zwf (BMULJ_00802), zwf (BMULJ_05172).
  Putrescine => Spermidine. S-Adenosylmethioninamine + Putrescine <=> 5'-Methylthioadenosine + Spermidine (R01920, EC 2.5.1.16). Catalysed by spermidine synthase: speE (BMULJ_00488).
  Cadaverine => Aminopropylcadaverine. S-Adenosylmethioninamine + Cadaverine <=> 5'-Methylthioadenosine + Aminopropylcadaverine (R08359, EC 2.5.1.16). Catalysed by spermidine synthase: speE.

Modules complete in this genome
  Glutathione biosynthesis, glutamate => glutathione (M00118)
